Organism: Mus musculus
Source: Rat Genome Database disease ontology annotations
Evidence codes: ISO sequence orthology

Genes annotated directly (6):
- Chchd10 (coiled-coil-helix-coiled-coil-helix domain containing 10): ISO from ClinVar PMID:24934289
- Prl (prolactin): ISO PMID:2720017
- Oxtr (oxytocin receptor): susceptibility, ISO PMID:22008269; ISO PMID:26250573
- Drd2 (dopamine receptor D2): ISO from CTD PMID:17332411
- Drd3 (dopamine receptor D3): ISO from CTD PMID:17332411
- Fosb (Fos B proto-oncogene, AP-1 transcription factor subunit): ISO from CTD PMID:18539927

Further genes annotated to more specific terms (11):
- Cpap (centrosome assembly and centriole elongation protein)
- Drd4 (dopamine receptor D4)
- Prss12 (serine protease 12 neurotrypsin (motopsin))
- Hoxb8 (homeobox B8)
- Mto1 (mitochondrial tRNA translation optimization 1)
- Comt (catechol-O-methyltransferase)
- Pcdh19 (protocadherin 19)
- Slitrk1 (SLIT and NTRK-like family, member 1)
- Ptch1 (patched 1)
- Htr2a (5-hydroxytryptamine (serotonin) receptor 2A)
- Maoa (monoamine oxidase A)

Disease: impulse control disorder
A disease of mental health that involves a failure to resist an impulsive act or behaviour that may be harmful to self or others.
Identifier: DOID:10937
Synonyms: disruptive, impulse control, and conduct disorders
Parent terms: is a disease of mental health
Child terms with annotated genes: trichotillomania (7); Brunner syndrome (1); pathological gambling (4); intermittent explosive disorder (1)
